Aminoacyl-tRNA biosynthesis - Muriicola soli
KEGG pathway mur00970
Organism: Muriicola soli (Prokaryotes > Bacteria > Bacteroidota > Muriicola)
Derived from the reference map by orthology, which does not show that the pathway is active here.
Class: Genetic Information Processing > Translation

Reactions
  L-Tyrosine => L-Tyrosyl-tRNA(Tyr). ATP + L-Tyrosine + tRNA(Tyr) <=> AMP + Diphosphate + L-Tyrosyl-tRNA(Tyr) (R02918, EC 6.1.1.1). Catalysed by tyrosyl-tRNA synthetase: EQY75_11510.
  L-Alanine => L-Alanyl-tRNA. ATP + L-Alanine + tRNA(Ala) <=> AMP + Diphosphate + L-Alanyl-tRNA (R03038, EC 6.1.1.7). Catalysed by alanyl-tRNA synthetase: alaS (EQY75_10655).
  L-Arginine => L-Arginyl-tRNA(Arg). ATP + L-Arginine + tRNA(Arg) <=> AMP + Diphosphate + L-Arginyl-tRNA(Arg) (R03646, EC 6.1.1.19). Catalysed by arginyl-tRNA synthetase: EQY75_09995.
  L-Asparagine => L-Asparaginyl-tRNA(Asn). ATP + L-Asparagine + tRNA(Asn) <=> AMP + Diphosphate + L-Asparaginyl-tRNA(Asn) (R03648, EC 6.1.1.22). Catalysed by asparaginyl-tRNA synthetase: EQY75_01130.
  L-Glutamine => Glutaminyl-tRNA. ATP + L-Glutamine + tRNA(Gln) <=> AMP + Diphosphate + Glutaminyl-tRNA (R03652, EC 6.1.1.18). Catalysed by glutaminyl-tRNA synthetase: EQY75_13035.
  Glycine => Glycyl-tRNA(Gly). ATP + Glycine + tRNA(Gly) <=> AMP + Diphosphate + Glycyl-tRNA(Gly) (R03654, EC 6.1.1.14). Catalysed by glycyl-tRNA synthetase: EQY75_11950.
  L-Histidine => L-Histidyl-tRNA(His). ATP + L-Histidine + tRNA(His) <=> AMP + Diphosphate + L-Histidyl-tRNA(His) (R03655, EC 6.1.1.21). Catalysed by histidyl-tRNA synthetase: EQY75_07645.
  L-Isoleucine => L-Isoleucyl-tRNA(Ile). ATP + L-Isoleucine + tRNA(Ile) <=> AMP + Diphosphate + L-Isoleucyl-tRNA(Ile) (R03656, EC 6.1.1.5). Catalysed by isoleucyl-tRNA synthetase: EQY75_12085.
  L-Leucine => L-Leucyl-tRNA. ATP + L-Leucine + tRNA(Leu) <=> AMP + Diphosphate + L-Leucyl-tRNA (R03657, EC 6.1.1.4). Catalysed by leucyl-tRNA synthetase: EQY75_11580.
  L-Lysine => L-Lysyl-tRNA. ATP + L-Lysine + tRNA(Lys) <=> AMP + Diphosphate + L-Lysyl-tRNA (R03658, EC 6.1.1.6). Catalysed by lysyl-tRNA synthetase, class II: lysS (EQY75_10585).
  L-Methionine => L-Methionyl-tRNA. ATP + L-Methionine + tRNA(Met) <=> AMP + Diphosphate + L-Methionyl-tRNA (R03659, EC 6.1.1.10). Catalysed by methionyl-tRNA synthetase: EQY75_00445.
  L-Methionyl-tRNA + 10-Formyltetrahydrofolate <=> Tetrahydrofolate + N-Formylmethionyl-tRNA (R03940, EC 2.1.2.9). Catalysed by methionyl-tRNA formyltransferase: EQY75_04830.
  L-Phenylalanine => L-Phenylalanyl-tRNA(Phe). ATP + L-Phenylalanine + tRNA(Phe) <=> AMP + Diphosphate + L-Phenylalanyl-tRNA(Phe) (R03660, EC 6.1.1.20). Catalysed by phenylalanyl-tRNA synthetase alpha chain: EQY75_12365; phenylalanyl-tRNA synthetase beta chain: EQY75_07205.
  L-Proline => L-Prolyl-tRNA(Pro). ATP + L-Proline + tRNA(Pro) <=> AMP + Diphosphate + L-Prolyl-tRNA(Pro) (R03661, EC 6.1.1.15). Catalysed by prolyl-tRNA synthetase: EQY75_09550.
  L-Serine => L-Seryl-tRNA(Ser). ATP + L-Serine + tRNA(Ser) <=> AMP + Diphosphate + L-Seryl-tRNA(Ser) (R03662, EC 6.1.1.11). Catalysed by seryl-tRNA synthetase: EQY75_00595.
  L-Threonine => L-Threonyl-tRNA(Thr). ATP + L-Threonine + tRNA(Thr) <=> AMP + Diphosphate + L-Threonyl-tRNA(Thr) (R03663, EC 6.1.1.3). Catalysed by threonyl-tRNA synthetase: thrS (EQY75_03500).
  L-Tryptophan => L-Tryptophanyl-tRNA(Trp). ATP + L-Tryptophan + tRNA(Trp) <=> AMP + Diphosphate + L-Tryptophanyl-tRNA(Trp) (R03664, EC 6.1.1.2). Catalysed by tryptophanyl-tRNA synthetase: trpS (EQY75_13420).
  L-Valine => L-Valyl-tRNA(Val). ATP + L-Valine + tRNA(Val) <=> AMP + Diphosphate + L-Valyl-tRNA(Val) (R03665, EC 6.1.1.9). Catalysed by valyl-tRNA synthetase: EQY75_02435.
  L-Aspartate => L-Aspartyl-tRNA(Asp). tRNA(Asp) + L-Aspartate + ATP <=> L-Aspartyl-tRNA(Asp) + Diphosphate + AMP (R05577, EC 6.1.1.12). Catalysed by aspartyl-tRNA synthetase: aspS (EQY75_00075).
  L-Glutamate => L-Glutamyl-tRNA(Glu). tRNA(Glu) + L-Glutamate + ATP <=> L-Glutamyl-tRNA(Glu) + Diphosphate + AMP (R05578, EC 6.1.1.17). Catalysed by glutamyl-tRNA synthetase: EQY75_13045.
  L-Serine => L-Seryl-tRNA(Sec). ATP + L-Serine + tRNA(Sec) <=> AMP + Diphosphate + L-Seryl-tRNA(Sec) (R08218, EC 6.1.1.11). Catalysed by seryl-tRNA synthetase: EQY75_00595.

Other genes on the map
  EQY75_07615: tRNA-Ala [K14218]
  EQY75_10500: tRNA-Ala [K14218]
  EQY75_12465: tRNA-Ala [K14218]
  EQY75_00275: tRNA-Arg [K14219]
  EQY75_02060: tRNA-Arg [K14219]
  EQY75_04320: tRNA-Arg [K14219]
  EQY75_09375: tRNA-Arg [K14219]
  EQY75_00195: tRNA-Asn [K14220]
  EQY75_00725: tRNA-Asp [K14221]
  EQY75_13005: tRNA-Cys [K14222]
  EQY75_01205: tRNA-Gln [K14223]
  EQY75_09540: tRNA-Glu [K14224]
  EQY75_09545: tRNA-Glu [K14224]
  EQY75_01530: tRNA-Gly [K14225]
  EQY75_02695: tRNA-Gly [K14225]
  EQY75_04980: tRNA-His [K14226]
  EQY75_07620: tRNA-Ile [K14227]
  EQY75_10505: tRNA-Ile [K14227]
  EQY75_00635: tRNA-Leu [K14228]
  EQY75_01010: tRNA-Leu [K14228]
  EQY75_01025: tRNA-Leu [K14228]
  EQY75_01525: tRNA-Leu [K14228]
  EQY75_03160: tRNA-Leu [K14228]
  EQY75_03405: tRNA-Lys [K14229]
  EQY75_04805: tRNA-Met [K14230]
  EQY75_10715: tRNA-Met [K14230]
  EQY75_12730: tRNA-Met [K14230]
  EQY75_11065: tRNA-Phe [K14231]
  EQY75_04205: tRNA-Pro [K14232]
  EQY75_08380: tRNA-Pro [K14232]
  EQY75_01090: tRNA-Ser [K14233]
  EQY75_04200: tRNA-Ser [K14233]
  EQY75_05020: tRNA-Ser [K14233]
  EQY75_02685: tRNA-Thr [K14234]
  EQY75_02700: tRNA-Thr [K14234]
  EQY75_02710: tRNA-Trp [K14235]
  EQY75_02690: tRNA-Tyr [K14236]
  EQY75_10435: tRNA-Val [K14237]
  EQY75_10440: tRNA-Val [K14237]
